Corynebacterium-Pseudopelargi (paromita98/RECONSTRUCTION-OF-GENOME-SCALE-METABOLIC-MODEL): L-histidine biosynthesis
Organism: Corynebacterium pseudopelargi
11 reactions and 8 genes.

1. 1-(5-phospho-D-ribosyl)-ATP:diphosphate phospho-alpha-D-ribosyl-transferase, EC 2.4.2.17
   ATP + PRPP → PPi + H+ + Phosphoribosyl-ATP  (cytosol)
   Genes: NZ_CP033898_1_1199399_1200241

2. Phosphoribosyl-ATP pyrophosphohydrolase, EC 3.6.1.31
   H2O + Phosphoribosyl-ATP → PPi + 2 H+ + Phosphoribosyl-AMP  (cytosol)

3. 1-(5-phospho-D-ribosyl)-AMP 1,6-hydrolase, EC 3.5.4.19
   H2O + Phosphoribosyl-AMP ⇌ phosphoribosylformiminoaicar-phosphate  (cytosol)

4. N-(5'-Phospho-D-ribosylformimino)-5-amino-1- (5''-phospho-D-ribosyl)-4-imidazolecarboxamide ketol-isomerase, EC 5.3.1.16
   H+ + phosphoribosylformiminoaicar-phosphate ⇌ phosphoribulosylformimino-AICAR-phosphate  (cytosol)
   Genes: NZ_CP033898_1_862376_863101

5. Imidazole-glycerol-3-phosphate synthase, EC 4.3.2.10
   2 H+ + L-Glutamate + D-erythro-imidazol-glycerol-phosphate + AICAR ⇌ L-Glutamine + phosphoribulosylformimino-AICAR-phosphate  (cytosol)
   Genes: NZ_CP033898_1_861695_862324 and NZ_CP033898_1_863871_864641

6. L-Histidinol-phosphate phosphohydrolase, EC 3.1.3.15
   H2O + L-histidinol-phosphate → Phosphate + L-Histidinol  (cytosol)
   Genes: NZ_CP033898_1_1760774_1761484

7. L-Histidinol:NAD+ oxidoreductase, EC 1.1.1.23
   H2O + 2 NAD + L-Histidinol → 3 H+ + 2 NADH + L-Histidine  (cytosol)
   Genes: NZ_CP033898_1_856553_857848

8. L-Histidinol:NAD+ oxidoreductase, EC 1.1.1.23
   NAD + L-Histidinol ⇌ H+ + NADH + L-Histidinal  (cytosol)
   Genes: NZ_CP033898_1_856553_857848

9. L-Histidinal:NAD+ oxidoreductase, EC 1.1.1.23
   H2O + NAD + L-Histidinal → 2 H+ + NADH + L-Histidine  (cytosol)
   Genes: NZ_CP033898_1_856553_857848

10. 5-Amino-2-oxopentanoate:2-oxoglutarate aminotransferase, EC 2.6.1.9
   2-Oxoglutarate + L-histidinol-phosphate ⇌ L-Glutamate + imidazole acetol-phosphate  (cytosol)
   Genes: NZ_CP033898_1_858043_859131

11. D-erythro-1-(Imidazol-4-yl)glycerol 3-phosphate hydro-lyase, EC 4.2.1.19
   D-erythro-imidazol-glycerol-phosphate → H2O + imidazole acetol-phosphate  (cytosol)
   Genes: NZ_CP033898_1_859268_859825

Genes: NZ_CP033898_1_1199399_1200241, NZ_CP033898_1_856553_857848, NZ_CP033898_1_1760774_1761484, NZ_CP033898_1_858043_859131, NZ_CP033898_1_859268_859825, NZ_CP033898_1_861695_862324, NZ_CP033898_1_863871_864641, NZ_CP033898_1_862376_863101